Organism: Daucus carota
Source: MapMan bin assignment (PLAZA 5.0)

Genes assigned to this bin (1):
- DCAR_032458

MapMan bin: Cellular respiration > oxidative phosphorylation > cytochrome c reductase complex > component cytochrome b
Identifier: 2.4.3.1
Parent bin: Cellular respiration > oxidative phosphorylation > cytochrome c reductase complex
